EMBL GEMs Vibrio pacinii DSM 19139: genome-scale metabolic model of Vibrio pacinii DSM 19139
Built automatically with CarveMe from the RefSeq genome (Machado et al. 2018, PMID 30192979).

The model has 2046 reactions, 1388 metabolites and 984 genes. Metabolites by compartment: cytosol 836, periplasm 305, extracellular space 247.
The model file names no subsystems; reactions are grouped by the subsystem or pathway that their identifiers have in BiGG, VMH, KEGG or MetaCyc, so a group may be only a fragment of its pathway.

Subsystems (reactions, genes):
- Exchange and demand reactions: 246, 0
- Transport, Outer Membrane Porin: 193, 10
- Transport, Inner Membrane: 175, 107
- Cofactor and Prosthetic Group Biosynthesis: 159, 151
- Glycerophospholipid metabolism: 148, 23
- Nucleotide Salvage Pathway: 123, 67
- Cell Envelope Biosynthesis: 108, 37
- Alternate Carbon Metabolism: 91, 86
- Transport: 70, 95
- Membrane Lipid Metabolism: 55, 32
- Inorganic Ion Transport and Metabolism: 42, 30
- Transport, Outer Membrane: 40, 18
- Transport, extracellular: 39, 36
- Lipopolysaccharide Biosynthesis / Recycling: 39, 29
- Oxidative Phosphorylation: 32, 45
- Murein Recycling: 30, 28
- Arginine and proline metabolism: 30, 31
- Purine and Pyrimidine Biosynthesis: 22, 21
- Glycolysis / Gluconeogenesis: 21, 32
- Valine, leucine, and isoleucine metabolism: 19, 17
- Tyrosine, Tryptophan, and Phenylalanine Metabolism: 19, 22
- Methionine Metabolism: 18, 16
- Reactions with no subsystem: 14, 9
- Nitrogen metabolism: 14, 15
- Histidine metabolism: 14, 14
- PHAs Metabolism: 14, 1
- Pentose phosphate pathway: 14, 11
- Threonine and Lysine Metabolism: 13, 17
- Citric Acid Cycle: 12, 18
- Cysteine Metabolism: 12, 25
- Murein Biosynthesis: 12, 7
- Pyruvate metabolism: 10, 16
- Folate Metabolism: 10, 7
- Alanine and Aspartate Metabolism: 10, 11
- Fatty Acid Metabolism: 8, 6
- Glycine and Serine Metabolism: 8, 11
- Carbohydrates and related molecules: 7, 3
- Anaplerotic Reactions: 7, 9
- 4 hydroxyphenylacetate catabolism: 6, 2
- Tyrosine metabolism: 6, 4
- Lipids: 6, 4
- Methylglyoxal Metabolism: 6, 8
- Lysine metabolism: 6, 4
- Aromatic Compounds Degradation, B Ketoadipate pathway: 5, 3
- Valine, leucine and isoleucine degradation: 5, 2
- Amino acids and related molecules: 5, 2
- Glutamate metabolism: 5, 10
- NAD Metabolism: 5, 2
- Vitamins and Cofactor Biosynthesis: 4, 2
- Amino Acid Metabolism: 4, 4
- Sulfur metabolism: 4, 4
- Glycerolipid metabolism: 3, 6
- Nucleotides: 3, 3
- Glycine, serine, alanine, and threonine metabolism: 3, 4
- Glyoxylate Metabolism: 3, 2
- Fatty acid synthesis: 3, 2
- Fatty Acid Degradation: 2, 3
- Propanoate metabolism: 2, 3
- Starch and sucrose metabolism: 2, 2
- Putative Transporters: 2, 2
- Riboflavin metabolism: 2, 2
- Phosphate and sulfur: 2, 1
- Central Metabolism: 2, 3
- Glyoxylate and dicarboxylate metabolism: 2, 3
- Biomass and maintenance functions: 2, 3
- Respiration: 2, 1
- Benzoate degradation: 1, 1
- Urea cycle and metabolism of amino groups: 1, 2
- Thiamine metabolism: 1, 0
- IMP Biosynthesis: 1, 2
- Starch metabolism: 1, 1
- ARG transport: 1, 1
- Glycine, serine and threonine metabolism: 1, 1
- Alternate Carbon and Nitrogen source, Amines and Polyamines Metabolism: 1, 1
- Cellulose Metabolism: 1, 1
- Other Amino Acid Metabolism: 1, 3
- Pyrimidine metabolism: 1, 1
- UTP/CTP de novo Synthesis: 1, 0
- Tetrahydrobiopterin: 1, 1
- Pyrimidine catabolism: 1, 1
- Fatty acid activation: 1, 2
- Fructose and mannose metabolism: 1, 1
- Wood Ljungadhl Pathway: 1, 1
- Energy Metabolism: 1, 0
- Membrane bioenergetics: 1, 1
- Photosynthesis: 1, 0
- Glycogen Metabolism: 1, 1
- Calvin cycle/Pentose phosphate pathway: 1, 1
- Butanoate metabolism: 1, 1
- Terpenoid backbone biosynthesis: 1, 1
- Fatty acid elongation: 1, 2
- Channel-type facilitator: 1, 4
- Nucleotide Metabolism: 1, 1
- Polyprenyl Metabolism: 1, 1
- Inositol phosphate metabolism: 1, 0
- Inositol Metabolism: 1, 1
- Respiratory chain: 1, 1
- Other: 1, 0
- Nitrite metabolism: 1, 1
- Homogentisate Pathway: 1, 1
- Vitamin B6 metabolism: 1, 1
- ATP-driven transport: 1, 0
- Galactose metabolism: 1, 1
- Raffinose Metabolism: 1, 1
- Alternate Carbon source: 1, 1
- Alanine, aspartate and glutamate metabolism: 1, 1
- Oxidoreduction of electron transfer metabolites: 1, 1
- SUCC transport: 1, 1
- FUM transport: 1, 2
- Cofactor and Prosthetic Group Metabolism: 1, 3
- Nucleotide interconversion: 1, 0
- Tryptophan metabolism: 1, 2

Biomass reaction Biomass reaction: 0.000215957 10-Formyltetrahydrofolate + 0.497466 L-Alanine + 0.000215957 S-Adenosyl-L-methionine + 0.286451 L-Arginine + 0.233442 L-Asparagine + 0.233442 L-Aspartate + 52.4155 ATP + 0.00504062 Calcium + 0.00504062 Chloride + 0.000557809 Coenzyme A + 9.68419e-05 Co2+ + 0.129292 CTP + 0.000686609 Cu2+ + 0.0886878 L-Cysteine + 0.0253397 DATP + 0.0261638 DCTP + 0.0261638 DGTP + 0.0253397 DTTP + 0.000215957 Flavin adenine dinucleotide oxidized + 0.00650293 Fe2+ + 0.00756142 Fe3+ + 0.254849 L-Glutamine + 0.254849 L-Glutamate + 0.59329 Glycine + 0.208303 GTP + 47.0666 H2O + 0.0917461 L-Histidine + 0.281354 L-Isoleucine + 0.189029 Potassium + 0.436303 L-Leucine + 0.332324 L-Lysine + 0.148832 L-Methionine + 0.00840103 Magnesium + 0.000215957 5,10-Methylenetetrahydrofolate + 0.000669178 Mn2+ + 9.68419e-05 Menaquinol 8 + 0.00177318 Nicotinamide adenine dinucleotide + 0.000432883 Nicotinamide adenine dinucleotide phosphate + 0.179414 L-Phenylalanine + 0.214074 L-Proline + 0.000215957 Pyridoxal 5'-phosphate + 0.000215957 Riboflavin + 0.208977 L-Serine + 0.004201 Sulfate + 0.000215957 5,6,7,8-Tetrahydrofolate + 0.000215957 Thiamine diphosphate + 0.245675 L-Threonine + 0.0550478 L-Tryptophan + 0.133541 L-Tyrosine + 0.0968419 Undecaprenyl-diphospho-N-acetylmuramoyl-(N-acetylglucosamine)-L-ala-D-glu-meso-2,6-diaminopimeloyl-D-ala-D-ala + 0.139553 UTP + 0.409798 L-Valine + 0.000330231 Zinc => 52.2462 ADP + 52.2462 H+ + 52.242 Phosphate + 0.749462 Diphosphate